Organism: Bipolaris maydis C5. Proteins placed by automatic annotation (unreviewed entries).

Sub-pathway: L-glutamate from 2-oxoglutarate and L-glutamine (NAD(+) route)
Step 1 of 1: glutamate synthase (NADH) (EC 1.4.1.14). Genes: COCHEDRAFT_1145008 (M2UHK0)
  2 L-glutamate + NAD(+) = L-glutamine + 2-oxoglutarate + NADH + H(+) [RHEA:13753]

Pathway: L-glutamate biosynthesis via GLT pathway (amino-acid biosynthesis) in Bipolaris maydis C5.
